A KEGG organism pathway
Organism: Brevundimonas mediterranea (Prokaryotes > Bacteria > Alphaproteobacteria > Brevundimonas)
Genes are placed on KEGG's reference pathway by orthology. The organism may not use every step.

## Reactions
- 2,5-Dichloro-carboxymethylenebut-2-en-4-olide => 2,5-Dichloro-4-oxohex-2-enedioate. 2,5-Dichloro-carboxymethylenebut-2-en-4-olide + H2O <=> 2,5-Dichloro-4-oxohex-2-enedioate (R06835, EC 3.1.1.45). Catalysed by carboxymethylenebutenolidase: GYM46_07130.
- cis-2-Chloro-4-carboxymethylenebut-2-en-1,4-olide => 2-Chloromaleylacetate. cis-2-Chloro-4-carboxymethylenebut-2-en-1,4-olide + H2O <=> 2-Chloromaleylacetate (R05511, EC 3.1.1.45). Catalysed by carboxymethylenebutenolidase: GYM46_07130.
- trans-4-Carboxymethylenebut-2-en-4-olide => 2-Maleylacetate. trans-4-Carboxymethylenebut-2-en-4-olide + H2O <=> 2-Maleylacetate (R06838, EC 3.1.1.45). Catalysed by carboxymethylenebutenolidase: GYM46_07130.
- cis-4-Carboxymethylenebut-2-en-4-olide => 2-Maleylacetate. cis-4-Carboxymethylenebut-2-en-4-olide + H2O <=> 2-Maleylacetate (R03893, EC 3.1.1.45). Catalysed by carboxymethylenebutenolidase: GYM46_07130.
- Protoanemonin => cis-Acetylacrylate. Protoanemonin + H2O <=> cis-Acetylacrylate (R05510, EC 3.1.1.45). Catalysed by carboxymethylenebutenolidase: GYM46_07130.
- 2,3,5-Trichlorodienelactone => 2,3,5-Trichloromaleylacetate. 2,3,5-Trichlorodienelactone + H2O <=> 2,3,5-Trichloromaleylacetate (R09136, EC 3.1.1.45). Catalysed by carboxymethylenebutenolidase: GYM46_07130.

Name of this pathway: Chlorocyclohexane and chlorobenzene degradation - Brevundimonas mediterranea
KEGG pathway bmed00361
Class: Metabolism > Xenobiotics biodegradation and metabolism
